MapMan bin: Redox homeostasis > thiol-based redox regulation > thioredoxin reductase activities > ferredoxin-dependent thioredoxin reductase (FTR) complex > subunit alpha
Species: Oropetium thomaeum
Database: MapMan bin assignment (PLAZA 5.0)
Identifier: 10.4.1.2.1
Parent bin: Redox homeostasis > thiol-based redox regulation > thioredoxin reductase activities > ferredoxin-dependent thioredoxin reductase (FTR) complex

Genes assigned to this bin (2):
- Ot_Chr1_g02855
- Ot_Chr6_g12174
